chlorophyll a degradation II

Organism: Medicago truncatula
Source: MtruncatulaCyc table of 20230103 (computationally predicted pathway/genome database)

Reactions in order:
1. chlorophyll a + 3 H+ => pheophytin a + Mg2+ (EC 4.99.1.10; RXN-8378)
   enzyme: magnesium dechelatase, encoded by MtrunA17_Chr3g0125521
2. pheophytin a + H2O => pheophorbide a + phytol + 2 H+ (EC 3.1.1.14; RXN-8357)
   enzyme: pheophytinase a, encoded by MtrunA17_Chr1g0188361, MtrunA17_Chr3g0090521, MtrunA17_Chr4g0018641, MtrunA17_Chr5g0423381, MtrunA17_Chr8g0372991
3. pheophorbide a + dioxygen + 2 reduced ferredoxin [iron-sulfur] cluster + 2 H+ => epoxypheophorbide a + H2O + 2 oxidized ferredoxin [iron-sulfur] cluster (RXN-17252)
   enzyme: enzyme, encoded by MtrunA17_Chr3g0136771, MtrunA17_Chr4g0027961, MtrunA17_Chr8g0378671, MtrunA17_Chr8g0378691, MtrunA17_Chr8g0378701, MtrunA17_Chr8g0378721
4. epoxypheophorbide a + H2O => red chlorophyll catabolite (RXN-17253; spontaneous)
5. red chlorophyll catabolite + 2 reduced ferredoxin [iron-sulfur] cluster + 2 H+ => primary fluorescent chlorophyll catabolite + 2 oxidized ferredoxin [iron-sulfur] cluster (EC 1.3.7.12; RXN-7741)
   enzyme: red chlorophyll catabolite reductase, encoded by MtrunA17_Chr5g0446771

Genes (13): MtrunA17_Chr3g0125521, MtrunA17_Chr1g0188361, MtrunA17_Chr3g0090521, MtrunA17_Chr4g0018641, MtrunA17_Chr5g0423381, MtrunA17_Chr8g0372991, MtrunA17_Chr3g0136771, MtrunA17_Chr4g0027961, MtrunA17_Chr8g0378671, MtrunA17_Chr8g0378691, MtrunA17_Chr8g0378701, MtrunA17_Chr8g0378721, MtrunA17_Chr5g0446771

Identifier: PWY-6927
Pathway class: Chlorophyll a Degradation
Linked pathways: chlorophyll a -> chlorophyll cycle
Evidence in the reference record: computational

Summary (from the reference record of this pathway):
General Background Chlorophyll degradation, corresponding to the loss of green color, is an integral part of leaf senescence and fruit ripening [PMID 16113212, 15012204, 10767575, 12675736]. Chlorophyll degradation may follow one of two routes, likely depending on the physiogical context in which it occurs. This pathway, chlorophyll a degradation II, begins in the chloroplast and may be the primary route for chlorophyll degradation in senescing leaves in Arabidopsis thaliana col and other species, such as broccoli (Brassica oleracea) [PMID 19304936, 20727617]. Meanwhile, the chlorophyll a degradation I pathway may be cytosolic and may operate during fruit senescence and in response to pathogens and wounding [PMID 15598807, 18633118]. Both of these pathways appear to lead to the production of a colourless, blue-fluorescing intermediate (primary fluorescent chlorophyll catabolite or pFCC) via the formation of a red chlorophyll catabolite (RCC). Following export of pFCC from the chloroplast, the final steps of chlorophyll catabolism are species-specific and involve a diversity of modifications of pFCC before the catabolites are finally stored in the vacuole in the form of a nonfluorescent chlorophyll catabolite, or NCCs [PMID 15012204, 16448336]. NCCs share a common tetrapyrrolic skeleton with an oxygenolytically opened porphyrin macrocycle, with peripheral, species-specific modification at several side chains within different NCCs. The final conversion of modified FCCs to NCCs is a non-enzymatic reaction catalyzed by the acidic vacuolar pH. About This Pathway In this route of chlorophyll degradation, the magnesium is removed from chlorophyll a prior to the dephytylation step. The first enzyme in this pathway has not been discovered to date, but the pheophyinase (PPH) enzyme catalyzing the second reaction in Arabidopsis thaliana col has been identified and characterized [PMID 19304936]. Evidence for this alternative route was collected after it was observed that the two chlorophyllases that catalyze the first step of the chlorophyll a degradation I variant pathway are not required for chlorophyll breakdown during leaf senescence in Arabidopsis thaliana col [PMID 17996203]. It was also noted that PPH transcript levels are upregulated in senescing Arabidopsis leaves [PMID 19304936]. The next two steps, which are shared by both variant pathways, are decisive in the loss of green colour. The ring-opening of, and production of the first identifiable colourless product pFCC from pheophorbide a requires two proteins from gerontoplasts membranes and stroma. Opening of the ring through oxygenolysis of pheophorbide a is catalyzed by the membrane-localized, nonheme iron-containing monooxygenase, pheophorbide a oxygenase (PaO) which yields red bilin RCC. This compound is channeled to RCCR which further reduces it to form pFCC. Both enzymes use reduced ferredoxin as immediate electron donor [PMID 15012204].
